# Tryptophan metabolism - Blastochloris viridis
KEGG pathway bvr00380
Organism: Blastochloris viridis (Prokaryotes > Bacteria > Alphaproteobacteria > Blastochloris)
Derived from the reference map by orthology, which does not show that the pathway is active here.
Class: Metabolism > Amino acid metabolism

## Reactions
3-Hydroxyanthranilate => Cinnavalininate. 2 3-Hydroxyanthranilate + 4 Oxygen <=> Cinnavalininate + 2 Superoxide + 2 Hydrogen peroxide + 2 H+ (R02670, EC 1.11.1.21, 1.11.1.6). Catalysed by catalase: BVIR_1638; catalase-peroxidase: BVIR_203.
(Indol-3-yl)acetamide => Indole-3-acetate. (Indol-3-yl)acetamide + H2O <=> Indole-3-acetate + Ammonia (R03096, EC 3.5.1.4). Catalysed by amidase: BVIR_1900.
2-Oxoadipate => Glutaryl-CoA. 2-Oxoadipate + CoA + NAD+ <=> Glutaryl-CoA + CO2 + NADH + H+ (R01933, EC 1.2.1.-). Catalysed by dihydrolipoyl dehydrogenase: BVIR_1925, BVIR_2641; 2-oxoglutarate dehydrogenase E2 component (dihydrolipoamide succinyltransferase): BVIR_2644.
Glutaryl-CoA => Crotonoyl-CoA. Glutaryl-CoA + Electron-transferring flavoprotein <=> Crotonoyl-CoA + Reduced electron-transferring flavoprotein + CO2 (R02488, EC 1.3.8.6). Catalysed by glutaryl-CoA dehydrogenase: BVIR_2124.
Crotonoyl-CoA => (S)-3-Hydroxybutanoyl-CoA. (S)-3-Hydroxybutanoyl-CoA <=> Crotonoyl-CoA + H2O (R03026, EC 4.2.1.17). Catalysed by enoyl-CoA hydratase: BVIR_3181.
Acetoacetyl-CoA => Acetyl-CoA. 2 Acetyl-CoA <=> CoA + Acetoacetyl-CoA (R00238, EC 2.3.1.9). Catalysed by acetyl-CoA C-acetyltransferase: BVIR_148, BVIR_1680, BVIR_1766, BVIR_372.
